UMP biosynthesis via salvage pathway in Mycobacterium shimoidei

Class: Pyrimidine metabolism. Proteins placed by automatic annotation (unreviewed entries).

Sub-pathway: UMP from uracil
Step 1 of 1: uracil phosphoribosyltransferase (EC 2.4.2.9). Genes: upp (MSP7336_00054, A0A1E3TIC3)
  UMP + diphosphate = 5-phospho-alpha-D-ribose 1-diphosphate + uracil [RHEA:13017]
